Peptidoglycan biosynthesis - Jatrophihabitans telluris
KEGG pathway jtl00550
Organism: Jatrophihabitans telluris (Prokaryotes > Bacteria > Actinomycetota > Jatrophihabitans)
Derived from the reference map by orthology, which does not show that the pathway is active here.
Only part of this genome's gene assignments is listed here.
Class: Metabolism > Glycan biosynthesis and metabolism

Peptidoglycan is a macromolecule made of long aminosugar strands cross-linked by short peptides. It forms the cell wall in bacteria surrounding the cytoplasmic membrane. The glycan strands are typically comprised of repeating N-acetylglucosamine (GlcNAc) and N-acetylmuramic acid (MurNAc) disaccharides. Each MurNAc is linked to a peptide of three to five amino acid residues. Disaccharide subunits are first assembled on the cytoplasmic side of the bacterial membrane on a polyisoprenoid anchor (lipid I and II). Polymerization of disaccharide subunits by transglycosylases and cross-linking of glycan strands by transpeptidases occur on the other side of the membrane. Bacterial cell wall biosynthesis inhibitors form a major class of antibiotics.

Reactions
- UDP-N-acetyl-alpha-D-glucosamine => UDP-N-acetyl-3-(1-carboxyvinyl)-D-glucosamine. Phosphoenolpyruvate + UDP-N-acetyl-alpha-D-glucosamine <=> UDP-N-acetyl-3-(1-carboxyvinyl)-D-glucosamine + Orthophosphate (R00660, EC 2.5.1.7). Catalysed by UDP-N-acetylglucosamine 1-carboxyvinyltransferase: murA (M6D93_07680).
- UDP-N-acetylmuramate => UDP-N-acetylmuramoyl-L-alanine. ATP + UDP-N-acetylmuramate + L-Alanine <=> ADP + Orthophosphate + UDP-N-acetylmuramoyl-L-alanine (R03193, EC 6.3.2.8). Catalysed by UDP-N-acetylmuramate--alanine ligase: murC (M6D93_12855).
- UDP-N-acetylmuramoyl-L-alanine => UDP-N-acetylmuramoyl-L-alanyl-D-glutamate. ATP + UDP-N-acetylmuramoyl-L-alanine + D-Glutamate <=> ADP + Orthophosphate + UDP-N-acetylmuramoyl-L-alanyl-D-glutamate (R02783, EC 6.3.2.9). Catalysed by UDP-N-acetylmuramoylalanine--D-glutamate ligase: murD (M6D93_12870).
- UDP-N-acetylmuramoyl-L-alanyl-gamma-D-glutamyl-L-lysine + D-Alanyl-D-alanine => UDPMurNAc(oyl-L-Ala-D-gamma-Glu-L-Lys-D-Ala-D-Ala). ATP + UDP-N-acetylmuramoyl-L-alanyl-gamma-D-glutamyl-L-lysine + D-Alanyl-D-alanine <=> ADP + Orthophosphate + UDPMurNAc(oyl-L-Ala-D-gamma-Glu-L-Lys-D-Ala-D-Ala) (R04573, EC 6.3.2.10). Catalysed by UDP-N-acetylmuramoyl-tripeptide--D-alanyl-D-alanine ligase: M6D93_12880.
- UDPMurNAc(oyl-L-Ala-D-gamma-Glu-L-Lys-D-Ala-D-Ala) + di-trans,poly-cis-Undecaprenyl phosphate => MurAc(oyl-L-Ala-D-gamma-Glu-L-Lys-D-Ala-D-Ala)-diphospho-undecaprenol. UDPMurNAc(oyl-L-Ala-D-gamma-Glu-L-Lys-D-Ala-D-Ala) + di-trans,poly-cis-Undecaprenyl phosphate <=> UMP + MurAc(oyl-L-Ala-D-gamma-Glu-L-Lys-D-Ala-D-Ala)-diphospho-undecaprenol (R05629, EC 2.7.8.13). Catalysed by phospho-N-acetylmuramoyl-pentapeptide-transferase: mraY (M6D93_12875).
- Undecaprenyl-diphospho-N-acetylmuramoyl-(N-acetylglucosamine)-L-alanyl-gamma-D-glutamyl-L-lysyl-D-alanyl-D-alanine => Undecaprenyl-diphospho-N-acetylmuramoyl-(N-acetylglucosamine)-L-alanyl-D-isoglutaminyl-L-lysyl-D-alanyl-D-alanine. ATP + Undecaprenyl-diphospho-N-acetylmuramoyl-(N-acetylglucosamine)-L-alanyl-gamma-D-glutamyl-L-lysyl-D-alanyl-D-alanine + Ammonia <=> ADP + Orthophosphate + Undecaprenyl-diphospho-N-acetylmuramoyl-(N-acetylglucosamine)-L-alanyl-D-isoglutaminyl-L-lysyl-D-alanyl-D-alanine (R05030, EC 6.3.5.13). Catalysed by lipid II isoglutaminyl synthase (glutamine-hydrolysing): M6D93_00865.
- UDP-N-acetylmuramoyl-L-alanyl-gamma-D-glutamyl-meso-2,6-diaminopimelate + D-Alanyl-D-alanine => UDP-N-acetylmuramoyl-L-alanyl-D-glutamyl-6-carboxy-L-lysyl-D-alanyl-D-alanine. ATP + UDP-N-acetylmuramoyl-L-alanyl-gamma-D-glutamyl-meso-2,6-diaminopimelate + D-Alanyl-D-alanine <=> ADP + Orthophosphate + UDP-N-acetylmuramoyl-L-alanyl-D-glutamyl-6-carboxy-L-lysyl-D-alanyl-D-alanine (R04617, EC 6.3.2.10). Catalysed by UDP-N-acetylmuramoyl-tripeptide--D-alanyl-D-alanine ligase: M6D93_12880.
- UDP-N-acetylmuramoyl-L-alanyl-D-glutamyl-6-carboxy-L-lysyl-D-alanyl-D-alanine + di-trans,poly-cis-Undecaprenyl phosphate => Undecaprenyl-diphospho-N-acetylmuramoyl-L-alanyl-D-glutamyl-meso-2,6-diaminopimeloyl-D-alanyl-D-alanine. UDP-N-acetylmuramoyl-L-alanyl-D-glutamyl-6-carboxy-L-lysyl-D-alanyl-D-alanine + di-trans,poly-cis-Undecaprenyl phosphate <=> UMP + Undecaprenyl-diphospho-N-acetylmuramoyl-L-alanyl-D-glutamyl-meso-2,6-diaminopimeloyl-D-alanyl-D-alanine (R05630, EC 2.7.8.13). Catalysed by phospho-N-acetylmuramoyl-pentapeptide-transferase: mraY.
- di-trans,poly-cis-Undecaprenyl diphosphate => di-trans,poly-cis-Undecaprenyl phosphate. di-trans,poly-cis-Undecaprenyl diphosphate + H2O <=> di-trans,poly-cis-Undecaprenyl phosphate + Orthophosphate (R05627, EC 3.6.1.27). Catalysed by undecaprenyl-diphosphatase: M6D93_15025.

Other genes on the map
- ftsW (M6D93_12865): putative lipid II flippase FtsW [K03588; EC 2.4.99.28]
- rodA (M6D93_06645): peptidoglycan glycosyltransferase [K05837; EC 2.4.99.28]
- dacB (M6D93_02655): serine-type D-Ala-D-Ala carboxypeptidase/endopeptidase (penicillin-binding protein 4) [K07259; EC 3.4.16.4, 3.4.21.-]
